Pyruvate metabolism in Micrococcus luteus RIT305
Subsystem of AGORA2 Micrococcus luteus RIT305, a genome-scale metabolic model of Micrococcus luteus RIT305, version 2.01. It holds 8 reactions and 13 genes.
Reactions are grouped by the subsystem they have in other AGORA2 strains.

1. aldehyde dehydrogenase (aminoacetaldehyde, nad[c]) (AACGLYDH), EC 1.2.1.3
   Aminoacetaldehyde + H2O + NAD+ <-> Glycine + 2 H+ + NADH  (cytoplasm)
   Genes: Micrococcus_luteus_RIT305__.RAST.CDS.550 or Micrococcus_luteus_RIT305__.RAST.CDS.7 or Micrococcus_luteus_RIT305__.RAST.CDS.1947 or Micrococcus_luteus_RIT305__.RAST.CDS.90 or Micrococcus_luteus_RIT305__.RAST.CDS.307

2. Acetyl-CoA:carbon-dioxide ligase (ADP-forming) (ACCOACL), EC 6.4.1.2
   Acetyl-CoA + Carboxybiotin-carboxyl-carrier protein -> Holocarboxylase (biotin covalent bound to Lys residue of apoC) + Malonyl-CoA  (cytoplasm)
   Genes: Micrococcus_luteus_RIT305__.RAST.CDS.1298 and Micrococcus_luteus_RIT305__.RAST.CDS.1298

3. alcohol dehydrogenase (glycerol) (ALCD19), EC 1.1.1.1
   D-Glyceraldehyde + H+ + NADH <-> Glycerol + NAD+  (cytoplasm)
   Genes: Micrococcus_luteus_RIT305__.RAST.CDS.308 or Micrococcus_luteus_RIT305__.RAST.CDS.549 or Micrococcus_luteus_RIT305__.RAST.CDS.1948

4. Hydroxyacylglutathione Hydrolase (GLYOX), EC 3.1.2.6
   H2O + (R)-S-lactoylglutathionate(1-) -> Reduced glutathione + H+ + D-lactate  (cytoplasm)
   Genes: Micrococcus_luteus_RIT305__.RAST.CDS.2123

5. L-Lactate dehydrogenase, irreversible (L_LACD)
   2 Ferricytochrome c + L-lactate -> 2 Ferrocytochrome C + 2 H+ + Pyruvate  (cytoplasm)
   Genes: Micrococcus_luteus_RIT305__.RAST.CDS.2202 or Micrococcus_luteus_RIT305__.RAST.CDS.2199

6. pyruvate oxidase (POX), EC 1.2.2.2
   H2O + Pyruvate + Ubiquinone-8 -> Acetate + CO2 + Ubiquinol-8  (cytoplasm)
   Genes: Micrococcus_luteus_RIT305__.RAST.CDS.1810

7. L-Lactate dehydrogenase (ubiquinone) (L_LACD2), EC 1.1.2.3
   L-lactate + Ubiquinone-8 -> Pyruvate + Ubiquinol-8  (cytoplasm)
   Genes: Micrococcus_luteus_RIT305__.RAST.CDS.2202 or Micrococcus_luteus_RIT305__.RAST.CDS.2199

8. L-Lactate dehydrogenase (menaquinone) (L_LACD3), EC 1.1.2.3
   L-lactate + Menaquinone 8 -> Menaquinol 8 + Pyruvate  (cytoplasm)
   Genes: Micrococcus_luteus_RIT305__.RAST.CDS.2202 or Micrococcus_luteus_RIT305__.RAST.CDS.2199

Genes: Micrococcus_luteus_RIT305__.RAST.CDS.550, Micrococcus_luteus_RIT305__.RAST.CDS.7, Micrococcus_luteus_RIT305__.RAST.CDS.1947, Micrococcus_luteus_RIT305__.RAST.CDS.90, Micrococcus_luteus_RIT305__.RAST.CDS.307, Micrococcus_luteus_RIT305__.RAST.CDS.1298, Micrococcus_luteus_RIT305__.RAST.CDS.308, Micrococcus_luteus_RIT305__.RAST.CDS.549, Micrococcus_luteus_RIT305__.RAST.CDS.1948, Micrococcus_luteus_RIT305__.RAST.CDS.2123, Micrococcus_luteus_RIT305__.RAST.CDS.2202, Micrococcus_luteus_RIT305__.RAST.CDS.2199, Micrococcus_luteus_RIT305__.RAST.CDS.1810